Organism: Sphingomonas rhizophila. Proteins placed by automatic annotation (unreviewed entries).

Sub-pathway: L-histidine from 5-phospho-alpha-D-ribose 1-diphosphate
Step 1 of 9: ATP phosphoribosyltransferase (EC 2.4.2.17). Genes: hisG (H9L12_01315, A0A7G9SBT1)
  1-(5-phospho-beta-D-ribosyl)-ATP + diphosphate = 5-phospho-alpha-D-ribose 1-diphosphate + ATP [RHEA:18473]
Step 3 of 9: phosphoribosyl-AMP cyclohydrolase (EC 3.5.4.19); phosphoribosyl-ATP diphosphatase (EC 3.6.1.31). Genes: hisI (H9L12_01345, A0A7G9SBT5)
  1-(5-phospho-beta-D-ribosyl)-5'-AMP + H2O = 1-(5-phospho-beta-D-ribosyl)-5-[(5-phospho-beta-D-ribosylamino)methylideneamino]imidazole-4-carboxamide [RHEA:20049]
  1-(5-phospho-beta-D-ribosyl)-ATP + H2O = 1-(5-phospho-beta-D-ribosyl)-5'-AMP + diphosphate + H(+) [RHEA:22828]
Step 4 of 9: 1-(5-phosphoribosyl)-5-[(5-phosphoribosylamino)methylideneamino]imidazole-4-carboxamide isomerase (EC 5.3.1.16). Genes: hisA (H9L12_01335, A0A7G9SBT3)
  1-(5-phospho-beta-D-ribosyl)-5-[(5-phospho-beta-D-ribosylamino)methylideneamino]imidazole-4-carboxamide = 5-[(5-phospho-1-deoxy-D-ribulos-1-ylimino)methylamino]-1-(5-phospho-beta-D-ribosyl)imidazole-4-carboxamide [RHEA:15469]
Step 5 of 9: imidazole glycerol-phosphate synthase (EC 4.3.2.10). Genes: hisF (H9L12_01340, A0A7G9SBT4)
  5-[(5-phospho-1-deoxy-D-ribulos-1-ylimino)methylamino]-1-(5-phospho-beta-D-ribosyl)imidazole-4-carboxamide + L-glutamine = D-erythro-1-(imidazol-4-yl)glycerol 3-phosphate + 5-amino-1-(5-phospho-beta-D-ribosyl)imidazole-4-carboxamide + L-glutamate + H(+) [RHEA:24793]
Step 5 of 9: imidazole glycerol-phosphate synthase (EC 4.3.2.10); glutaminase (EC 3.5.1.2). Genes: hisH (H9L12_01330, A0A7G9SBT2)
  5-[(5-phospho-1-deoxy-D-ribulos-1-ylimino)methylamino]-1-(5-phospho-beta-D-ribosyl)imidazole-4-carboxamide + L-glutamine = D-erythro-1-(imidazol-4-yl)glycerol 3-phosphate + 5-amino-1-(5-phospho-beta-D-ribosyl)imidazole-4-carboxamide + L-glutamate + H(+) [RHEA:24793]
  L-glutamine + H2O = L-glutamate + NH4(+) [RHEA:15889]
Step 6 of 9: imidazoleglycerol-phosphate dehydratase (EC 4.2.1.19). Genes: hisB (H9L12_01325, A0A7G9SE49)
  D-erythro-1-(imidazol-4-yl)glycerol 3-phosphate = 3-(imidazol-4-yl)-2-oxopropyl phosphate + H2O [RHEA:11040]

Pathway: L-histidine biosynthesis (amino-acid biosynthesis) in Sphingomonas rhizophila.
